One subsystem of EMBL GEMs Cellulophaga algicola DSM 14237, a genome-scale metabolic model of Cellulophaga algicola DSM 14237: 4 reactions and 7 genes.
The model file names no subsystems; reactions are grouped by the subsystem or pathway that their identifiers have in BiGG, VMH, KEGG or MetaCyc, so a group may be only a fragment of its pathway.

1. Isobutyryl-CoA mutase, EC 5.4.99.13
   Butanoyl-CoA <-> Isobutyryl-CoA  (cytosol)

2. Inositol 2-dehydrogenase, EC 1.1.1.18
   Myo-Inositol + NAD+ -> H+ + NADH + 2-Inosose  (cytosol)
   Genes: WP_013549872.1 or WP_013552133.1

3. 3-oxoacid CoA-transferase (Succinyl-CoA: acetoacetate), EC 2.8.3.5
   Acetoacetate + Succinyl-CoA -> Acetoacetyl-CoA + Succinate  (cytosol)
   Genes: WP_013550303.1 or WP_013550304.1 or (WP_013550303.1 and WP_013550304.1)

4. Fumarate reductase / succinate dehydrogenase (irreversible) (periplasmic, membrane potential dissipating)
   Menaquinone 8 [cytosol] + Succinate [cytosol] + 2 H+ [periplasm] -> Fumarate [cytosol] + 2 H+ [cytosol] + Menaquinol 8 [cytosol]
   Genes: WP_013550387.1 and WP_013550388.1 and WP_013550389.1

Subsystem: Central Metabolism